A KEGG organism pathway
Organism: Aquabacterium olei (Prokaryotes > Bacteria > Betaproteobacteria > Aquabacterium)
Genes are placed on KEGG's reference pathway by orthology. The organism may not use every step.

## Reaction sequence 1 (genes listed for only part of it)
1. D-Erythrose 4-phosphate <=> 4-Phospho-D-erythronate. Reaction R01825. No gene is listed for this step.
2. 4-Phospho-D-erythronate <=> 2-Oxo-3-hydroxy-4-phosphobutanoate. Reaction R04210. No gene is listed for this step.
3. 2-Oxo-3-hydroxy-4-phosphobutanoate <=> O-Phospho-4-hydroxy-L-threonine. O-Phospho-4-hydroxy-L-threonine + 2-Oxoglutarate <=> 2-Oxo-3-hydroxy-4-phosphobutanoate + L-Glutamate (R05085, EC 2.6.1.52). Catalysed by phosphoserine aminotransferase: DEH84_13590.
4. O-Phospho-4-hydroxy-L-threonine => 2-Amino-3-oxo-4-phosphonooxybutyrate. O-Phospho-4-hydroxy-L-threonine + NAD+ <=> 2-Amino-3-oxo-4-phosphonooxybutyrate + NADH + H+ (R05681, EC 1.1.1.262). Catalysed by 4-hydroxythreonine-4-phosphate dehydrogenase: pdxA (DEH84_05330).
5. 2-Amino-3-oxo-4-phosphonooxybutyrate => 3-Amino-2-oxopropyl phosphate. 2-Amino-3-oxo-4-phosphonooxybutyrate <=> 3-Amino-2-oxopropyl phosphate + CO2 (R07406, EC 1.1.1.262). Catalysed by 4-hydroxythreonine-4-phosphate dehydrogenase: pdxA.
6. 3-Amino-2-oxopropyl phosphate => Pyridoxine phosphate. 3-Amino-2-oxopropyl phosphate + 1-Deoxy-D-xylulose 5-phosphate <=> Pyridoxine phosphate + Orthophosphate + 2 H2O (R05838, EC 2.6.99.2). Catalysed by pyridoxine 5-phosphate synthase: DEH84_07500.
7. Pyridoxine phosphate => Pyridoxal phosphate. Pyridoxine phosphate + Oxygen <=> Hydrogen peroxide + Pyridoxal phosphate (R00278, EC 1.4.3.5). Catalysed by pyridoxamine 5'-phosphate oxidase: pdxH (DEH84_03195).

## Further reactions
O-Phospho-4-hydroxy-L-threonine => 4-Hydroxy-L-threonine. O-Phospho-4-hydroxy-L-threonine + H2O <=> 4-Hydroxy-L-threonine + Orthophosphate (R05086, EC 4.2.3.1). Catalysed by threonine synthase: DEH84_11390.
Pyridoxine <=> Pyridoxal. Pyridoxine + Oxygen <=> Pyridoxal + Hydrogen peroxide (R01711, EC 1.4.3.5). Catalysed by pyridoxamine 5'-phosphate oxidase: pdxH.
Pyridoxamine phosphate => Pyridoxal phosphate. Pyridoxamine phosphate + H2O + Oxygen <=> Pyridoxal phosphate + Ammonia + Hydrogen peroxide (R00277, EC 1.4.3.5). Catalysed by pyridoxamine 5'-phosphate oxidase: pdxH.
Pyridoxamine <=> Pyridoxal. Pyridoxamine + H2O + Oxygen <=> Pyridoxal + Ammonia + Hydrogen peroxide (R01710, EC 1.4.3.5). Catalysed by pyridoxamine 5'-phosphate oxidase: pdxH.

The pathway described above: Vitamin B6 metabolism - Aquabacterium olei
KEGG pathway aon00750
Class: Metabolism > Metabolism of cofactors and vitamins
